Organism: Aquisediminimonas profunda DS48-3, genome GCF_019443285.1 (Alphaproteobacteria); 17 of 20 orthologous groups of one pathway present.

- PurF, Glutamine phosphoribosylpyrophosphate amidotransferase (COG0034; EC 2.4.2.14): K0O24_RS12755 (WP_219893107.1, 485 aa)
  5-phospho-beta-D-ribosylamine + L-glutamate + diphosphate = 5-phospho-alpha-D-ribose 1-diphosphate + L-glutamine + H2O
- PurD, Phosphoribosylamine-glycine ligase (COG0151; EC 6.3.4.13): K0O24_RS01500 (WP_219894078.1, 423 aa)
  5-phospho-beta-D-ribosylamine + glycine + ATP = N(1)-(5-phospho-beta-D-ribosyl)glycinamide + ADP + phosphate + H(+)
- PurN, Folate-dependent phosphoribosylglycinamide formyltransferase (COG0299; EC 2.1.2.2): K0O24_RS11225 (WP_219892841.1, 316 aa)
  N(1)-(5-phospho-beta-D-ribosyl)glycinamide + (6R)-10-formyltetrahydrofolate = N(2)-formyl-N(1)-(5-phospho-beta-D-ribosyl)glycinamide + (6S)-5,6,7,8-tetrahydrofolate + H(+)
- PurU, Formyltetrahydrofolate hydrolase (COG0788; EC 3.5.1.10): K0O24_RS02505 (WP_219894257.1, 285 aa)
  (6R)-10-formyltetrahydrofolate + H2O = (6S)-5,6,7,8-tetrahydrofolate + formate + H(+)
- PurL1, Phosphoribosylformylglycinamidine (FGAM) synthase, synthetase domain (COG0046; EC 6.3.5.3): K0O24_RS05170 (WP_219894771.1, 717 aa)
  N(2)-formyl-N(1)-(5-phospho-beta-D-ribosyl)glycinamide + L-glutamine + ATP + H2O = 2-formamido-N(1)-(5-O-phospho-beta-D-ribosyl)acetamidine + L-glutamate + ADP + phosphate + H(+)
- PurL2, Phosphoribosylformylglycinamidine (FGAM) synthase, glutamine amidotransferase domain (COG0047; EC 6.3.5.3): K0O24_RS01585 (WP_219894091.1, 222 aa)
  N(2)-formyl-N(1)-(5-phospho-beta-D-ribosyl)glycinamide + L-glutamine + ATP + H2O = 2-formamido-N(1)-(5-O-phospho-beta-D-ribosyl)acetamidine + L-glutamate + ADP + phosphate + H(+)
- PurS, Phosphoribosylformylglycinamidine (FGAM) synthase, PurS subunit (COG1828; EC 6.3.5.3): K0O24_RS01580 (WP_219895422.1, 76 aa)
  N(2)-formyl-N(1)-(5-phospho-beta-D-ribosyl)glycinamide + L-glutamine + ATP + H2O = 2-formamido-N(1)-(5-O-phospho-beta-D-ribosyl)acetamidine + L-glutamate + ADP + phosphate + H(+)
- PurM, Phosphoribosylaminoimidazole (AIR) synthetase (COG0150; EC 6.3.3.1): K0O24_RS11230 (WP_219892842.1, 368 aa)
  2-formamido-N(1)-(5-O-phospho-beta-D-ribosyl)acetamidine + ATP = 5-amino-1-(5-phospho-beta-D-ribosyl)imidazole + ADP + phosphate + H(+)
- PurK, Phosphoribosylaminoimidazole carboxylase (NCAIR synthetase) (COG0026; EC 6.3.4.18): K0O24_RS07100 (WP_219895153.1, 355 aa)
  5-amino-1-(5-phospho-beta-D-ribosyl)imidazole + hydrogencarbonate + ATP = 5-carboxyamino-1-(5-phospho-D-ribosyl)imidazole + ADP + phosphate + 2 H(+)
- PurE, Phosphoribosylcarboxyaminoimidazole (NCAIR) mutase (COG0041; EC 5.4.99.18): K0O24_RS07105 (WP_219895154.1, 162 aa)
  5-carboxyamino-1-(5-phospho-D-ribosyl)imidazole + H(+) = 5-amino-1-(5-phospho-D-ribosyl)imidazole-4-carboxylate
- PurC, Phosphoribosylaminoimidazole-succinocarboxamide (SAICAR) synthase (COG0152; EC 6.3.2.6): K0O24_RS00645 (WP_219893929.1, 259 aa)
  5-amino-1-(5-phospho-D-ribosyl)imidazole-4-carboxylate + L-aspartate + ATP = (2S)-2-[5-amino-1-(5-phospho-beta-D-ribosyl)imidazole-4-carboxamido]succinate + ADP + phosphate + 2 H(+)
- PurB, Adenylosuccinate lyase (COG0015; EC 4.3.2.2): K0O24_RS09520 (WP_219892510.1, 434 aa)
  (1) N(6)-(1,2-dicarboxyethyl)-AMP = fumarate + AMP. (2) (2S)-2-[5-amino-1-(5-phospho-beta-D-ribosyl)imidazole-4-carboxamido]succinate = 5-amino-1-(5-phospho-beta-D-ribosyl)imidazole-4-carboxamide + fumarate
- PurH, Phosphoribosylaminoimidazolecarboxamide formyltransferase (AICAR transformylase) (COG0138; EC 2.1.2.3): K0O24_RS05205 (WP_219894783.1, 529 aa)
  (6R)-10-formyltetrahydrofolate + 5-amino-1-(5-phospho-beta-D-ribosyl)imidazole-4-carboxamide = 5-formamido-1-(5-phospho-D-ribosyl)imidazole-4-carboxamide + (6S)-5,6,7,8-tetrahydrofolate
- PurA, Adenylosuccinate synthase (COG0104; EC 6.3.4.4): K0O24_RS09940 (WP_219892585.1, 428 aa)
  IMP + L-aspartate + GTP = N(6)-(1,2-dicarboxyethyl)-AMP + GDP + phosphate + 2 H(+)
- GuaB, IMP dehydrogenase/GMP reductase (COG0516; EC 1.1.1.205): K0O24_RS13850 (WP_219893295.1, 485 aa)
  IMP + NAD(+) + H2O = XMP + NADH + H(+)
- GuaA1, GMP synthase, glutamine amidotransferase domain (COG0518; EC 6.3.5.2): K0O24_RS00315 (WP_219893872.1, 519 aa), K0O24_RS16035 (WP_219893690.1, 283 aa)
  XMP + L-glutamine + ATP + H2O = GMP + L-glutamate + AMP + diphosphate + 2 H(+)
- GuaA2, GMP synthase, PP-ATPase domain/subunit (COG0519; EC 6.3.5.2): K0O24_RS00315 (WP_219893872.1, 519 aa)
  XMP + L-glutamine + ATP + H2O = GMP + L-glutamate + AMP + diphosphate + 2 H(+)
Not found in this genome: PurT (COG0027), PurP (COG1759), PurO (COG3363)

Pathway or system: Purine biosynthesis.
